Folate metabolism in Blautia luti ERR2221098
Subsystem of AGORA2 Blautia luti ERR2221098, a genome-scale metabolic model of Blautia luti ERR2221098, version 2.01. It holds 21 reactions and 14 genes.

1. 4-amino-4-deoxychorismate synthase (ADCS), EC 2.6.1.85
   chorismate + L-glutamine -> 4-amino-4-deoxychorismate + L-glutamate  (cytosol)
   Genes: ERR2221098.contigs.RAST.CDS.2935

2. dihydrofolate synthase (DHFS), EC 6.3.2.12
   ATP + Dihydropteroate + L-glutamate -> ADP + 7,8-Dihydrofolate + H+ + phosphate  (cytosol)
   Genes: (ERR2221098.contigs.RAST.CDS.1120 or ERR2221098.contigs.RAST.CDS.2060) and (ERR2221098.contigs.RAST.CDS.2060 or ERR2221098.contigs.RAST.CDS.1120)

3. dihydrofolate reductase (DHFOR2), EC 1.5.1.3
   7,8-Dihydrofolate + NADP+ <-> Folate + NADPH  (cytosol)
   Genes: ERR2221098.contigs.RAST.CDS.2078

4. Dihydrofolate Reductase (DHFR), EC 1.5.1.3
   7,8-Dihydrofolate + H+ + NADPH <-> NADP+ + 5,6,7,8-Tetrahydrofolate  (cytosol)
   Genes: ERR2221098.contigs.RAST.CDS.2078

5. TetrahydrofolateL-glutamate gamma-ligase (ADP-forming) (FPGS_tm), EC 6.3.2.17
   ATP + L-glutamate + 5,6,7,8-Tetrahydrofolate -> ADP + H+ + phosphate + Tetrahydrofolyl-[Glu](2)  (cytosol)
   Genes: (ERR2221098.contigs.RAST.CDS.2060 or ERR2221098.contigs.RAST.CDS.1120) and (ERR2221098.contigs.RAST.CDS.1120 or ERR2221098.contigs.RAST.CDS.2060)

6. Formate-Tetrahydrofolate Ligase (FTHFL), EC 6.3.2.17
   ATP + Formate + 5,6,7,8-Tetrahydrofolate -> 10-Formyltetrahydrofolate + ADP + phosphate  (cytosol)
   Genes: ERR2221098.contigs.RAST.CDS.1241

7. Folylpolyglutamate Synthetase (10Fthf) (FPGS7), EC 6.3.2.17
   10-Formyltetrahydrofolate + ATP + 4 L-glutamate -> 10-formyltetrahydrofolate-[Glu](5) + ADP + 3 H2O + H+ + phosphate  (cytosol)
   Genes: (ERR2221098.contigs.RAST.CDS.1120 or ERR2221098.contigs.RAST.CDS.2060) and (ERR2221098.contigs.RAST.CDS.1120 or ERR2221098.contigs.RAST.CDS.2060)

8. Methenyltetrahydrofolate Cyclohydrolase (MTHFC), EC 3.5.4.9
   H2O + 5,10-Methenyltetrahydrofolate <-> 10-Formyltetrahydrofolate + H+  (cytosol)
   Genes: ERR2221098.contigs.RAST.CDS.1241 or (ERR2221098.contigs.RAST.CDS.4063 and ERR2221098.contigs.RAST.CDS.4063)

9. alkaline phosphatase (Dihydroneopterin) (AKP1), EC 3.1.3.1
   7,8-dihydroneopterin 3-triphosphate(4-) + 3 H2O -> Dihydroneopterin + 2 H+ + 3 phosphate  (cytosol)
   Genes: ERR2221098.contigs.RAST.CDS.1732

10. Meso-diaminopimelate D-dehydrogenase (DAPMDH), EC 1.4.1.16
   meso-2,6-Diaminoheptanedioate + H2O + NADP+ <-> H+ + L-2-Amino-6-oxopimelate + NADPH + Ammonium  (cytosol)
   Genes: ERR2221098.contigs.RAST.CDS.105

11. dihydropteroate synthase (DHPS), EC 2.5.1.15
   2-Amino-4-hydroxy-6-hydroxymethyl-7,8-dihydropteridine + 4-Aminobenzoate -> Dihydropteroate + H2O  (cytosol)
   Genes: ERR2221098.contigs.RAST.CDS.1733

12. Formiminotetrahydrofolate Cyclodeaminase (Ec 4.3.1.4) (FORTHFC), EC 3.2.1.18
   5-Formiminotetrahydrofolate + 2 H+ <-> 5,10-Methenyltetrahydrofolate + Ammonium  (cytosol)
   Genes: ERR2221098.contigs.RAST.CDS.4062

13. Methylenetetrahydrofolate Dehydrogenase (NADP) (MTHFD), EC 1.5.1.5
   5,10-Methylenetetrahydrofolate + NADP+ <-> 5,10-Methenyltetrahydrofolate + NADPH  (cytosol)
   Genes: ERR2221098.contigs.RAST.CDS.4063 and ERR2221098.contigs.RAST.CDS.4063

14. 5-Formethyltetrahydrofolate Cyclo-Ligase (FTHFCL), EC 6.3.3.2
   5-formyltetrahydrofolate(2-) + ATP -> ADP + 5,10-Methenyltetrahydrofolate + phosphate  (cytosol)
   Genes: ERR2221098.contigs.RAST.CDS.612

15. 2-amino-4-hydroxy-6-hydroxymethyldihydropteridine diphosphokinase (HPPK), EC 2.7.6.3
   2-Amino-4-hydroxy-6-hydroxymethyl-7,8-dihydropteridine + ATP -> 2-Amino-4-hydroxy-6-hydroxymethyl-7,8-dihydropteridine diphosphate + AMP + H+  (cytosol)
   Genes: ERR2221098.contigs.RAST.CDS.1734

16. dihydropteroate synthase (FOLD3), EC 2.5.1.15
   2-Amino-4-hydroxy-6-hydroxymethyl-7,8-dihydropteridine diphosphate + 4-Aminobenzoate -> Dihydropteroate + Diphosphate  (cytosol)
   Genes: ERR2221098.contigs.RAST.CDS.1733

17. methylenetetrahydrofolate reductase NADPH2 (METFR), EC 1.5.1.20
   5-Methyltetrahydrofolate + NADP+ <-> 2 H+ + 5,10-Methylenetetrahydrofolate + NADPH  (cytosol)
   Genes: ERR2221098.contigs.RAST.CDS.3380

18. GTP 7, 8-8, 9-Dihydrolase (r0120), EC 3.5.4.16
   GTP + H2O -> Formamidopyrimidine nucleoside triphosphate  (cytosol)
   Genes: ERR2221098.contigs.RAST.CDS.1731

19. Formamidopyrimidine Nucleoside Triphosphate 7, 8-8, 9-Dihydrolase (r0775), EC 3.5.4.16
   Formamidopyrimidine nucleoside triphosphate + H2O -> 2,5-Diaminopyrimidine nucleoside triphosphate + Formate + H+  (cytosol)
   Genes: ERR2221098.contigs.RAST.CDS.1731

20. GTP 7, 8-8, 9-Dihydrolase (r0777), EC 3.5.4.16
   2,5-Diaminopyrimidine nucleoside triphosphate -> 2,5-Diamino-6-(5-triphosphoryl-3,4-trihydroxy-2-oxopentyl)- amino-4-oxopyrimidine  (cytosol)
   Genes: ERR2221098.contigs.RAST.CDS.1731

21. 2-Amino-4-Hydroxy-6- (Erythro-1, 2, 3-Trihydroxypropyl) Dihydropteridine Triphosphate 7, 8-8, 9-Dihydrolase (r0708), EC 3.5.4.16
   7,8-dihydroneopterin 3-triphosphate(4-) + H2O -> 2,5-Diamino-6-(5-triphosphoryl-3,4-trihydroxy-2-oxopentyl)- amino-4-oxopyrimidine  (cytosol)
   Genes: ERR2221098.contigs.RAST.CDS.1731